Tricarboxylic acid cycle in Polaribacter porphyrae

Class: Carbohydrate metabolism. Proteins placed by automatic annotation (unreviewed entries).

Sub-pathway: (S)-malate from fumarate
Step 1 of 1: fumarate hydratase (EC 4.2.1.2). Genes: fumC (BTO18_04745, A0A2S7WLP8)
  (S)-malate = fumarate + H2O [RHEA:12460]

Sub-pathway: isocitrate from oxaloacetate
Step 1 of 2: citrate synthase (unknown stereospecificity) (EC 2.3.3.16); citrate (Si)-synthase (EC 2.3.3.1). Genes: BTO18_08315 (A0A2S7WPF9)
  oxaloacetate + acetyl-CoA + H2O = citrate + CoA + H(+) [RHEA:16845]
Step 2 of 2: aconitate hydratase (EC 4.2.1.3). Genes: BTO18_04020 (A0A2S7WLD2)
  citrate = D-threo-isocitrate [RHEA:10336]

Sub-pathway: succinate from succinyl-CoA (ligase route)
Step 1 of 1: succinate--CoA ligase (ADP-forming) (EC 6.2.1.5); succinate--CoA ligase (GDP-forming) (EC 6.2.1.4). Genes: sucD (BTO18_01100, A0A2S7WK99), sucC (BTO18_02425, A0A2S7WKI2)
  succinate + ATP + CoA = succinyl-CoA + ADP + phosphate [RHEA:17661]
  GTP + succinate + CoA = succinyl-CoA + GDP + phosphate [RHEA:22120]
